Inorganic Ion Transport and Metabolism in Nitrincola lacisaponensis 4CA
Subsystem of EMBL GEMs Nitrincola lacisaponensis 4CA, a genome-scale metabolic model of Nitrincola lacisaponensis 4CA. It holds 31 reactions and 31 genes.
The model file names no subsystems; reactions are grouped by the subsystem or pathway that their identifiers have in BiGG, VMH, KEGG or MetaCyc, so a group may be only a fragment of its pathway.

- Arsenate + 2 Reduced glutathione => Arsenite + Oxidized glutathione + H2O in the cytosol. Arsenate reductase (EC 1.20.4.1), encoded by WP_036549745.1.
- Calcium [cytosol] + Sodium [periplasm] <=> Sodium [cytosol] + Calcium [periplasm]. Calcium / sodium antiporter (1:1), encoded by WP_036542698.1.
- Cadmium [periplasm] => Cadmium [cytosol]. Cadmium (+2) transport in via permease (no H+), encoded by WP_084154429.1.
- H+ [cytosol] + 2 Chloride [periplasm] => 2 Chloride [cytosol] + H+ [periplasm]. Chloride transport out via proton antiport (2:1) (periplasm), no gene assigned.
- Co2+ [periplasm] => Co2+ [cytosol]. Cobalt transport in via permease (no H+), encoded by WP_084154429.1.
- 4 Cu+ + 4 H+ + O2 => 4 Cu2+ + 2 H2O in the periplasm. Cuprous Oxidase (Cu+1) (EC 1.16.3), encoded by WP_084154323.1.
- Cu2+ [periplasm] => Cu2+ [cytosol]. Copper transport in via permease (no H+), encoded by WP_084154429.1.
- Reduced FMN + Methanesulfonate + O2 => Formaldehyde + FMN + H+ + H2O + Sulfite in the cytosol. FMNH2-dependent monooxygenase (methanesulfonate) (EC 1.14.14.5), no gene assigned.
- ATP [cytosol] + H2O [cytosol] + Fe2+ [periplasm] => ADP [cytosol] + Fe2+ [cytosol] + H+ [cytosol] + Phosphate [cytosol]. Iron (II) transport via ABC system (periplasm), encoded by WP_036544794.1 or WP_036549847.1.
- Fe2+ [periplasm] => Fe2+ [cytosol]. Iron (+2) transport in via permease (no H+), encoded by WP_084154429.1.
- 4 Fe2+ + 4 H+ + O2 => 4 Fe3+ + 2 H2O in the periplasm. Ferroxidase (EC 1.16.3.1), encoded by WP_084154323.1.
- ATP [cytosol] + H2O [cytosol] + Fe3+ [periplasm] => ADP [cytosol] + Fe3+ [cytosol] + H+ [cytosol] + Phosphate [cytosol]. Iron (III) transport via ABC system (periplasm to cytoplasm) (EC 3.6.3.30), encoded by WP_036548300.1 and WP_084154501.1 and WP_084154502.1.
- ATP [cytosol] + H2O [cytosol] + Magnesium [periplasm] => ADP [cytosol] + H+ [cytosol] + Magnesium [cytosol] + Phosphate [cytosol]. Magnesium (Mg+2) ABC transporter (ubtake, periplasm) (EC 3.6.3.2), encoded by WP_036546337.1 or WP_036549616.1.
- Mn2+ [periplasm] => Mn2+ [cytosol]. Manganese transport in via permease (no H+), encoded by WP_084154429.1.
- ATP [cytosol] + H2O [cytosol] + Mn2+ [periplasm] => ADP [cytosol] + H+ [cytosol] + Mn2+ [cytosol] + Phosphate [cytosol]. Manganese Mn2 transport via ABC system periplasm (EC 3.6.3.35), encoded by WP_036546137.1 and WP_036546143.1 and WP_036549887.1.
- ATP [cytosol] + H2O [cytosol] + Molybdate [periplasm] => ADP [cytosol] + H+ [cytosol] + Molybdate [cytosol] + Phosphate [cytosol]. Molybdate transport via ABC system (periplasm) (EC 3.6.3.29), encoded by (WP_036549937.1 and WP_036549940.1 and WP_036549942.1) or (WP_036544336.1 and WP_036549937.1 and WP_036549940.1 and WP_036549942.1) or (WP_036549934.1 and WP_036549937.1 and WP_036549940.1 and WP_036549942.1).
- Sodium [cytosol] + H+ [periplasm] => H+ [cytosol] + Sodium [periplasm]. Sodium transport out via proton antiport (cytoplasm to periplasm), encoded by WP_036543041.1 or WP_036544532.1.
- Ammonium [periplasm] <=> Ammonium [cytosol]. Ammonia reversible transport (periplasm), spontaneous (no gene).
- Nickel [cytosol] + H+ [periplasm] => H+ [cytosol] + Nickel [periplasm]. Nickle (Ni+2) transport out via proton antiport (periplasm), no gene assigned.
- O2 [periplasm] <=> O2 [cytosol]. O2 transport via diffusion (periplasm), spontaneous (no gene).
- ATP [cytosol] + H2O [cytosol] + Phosphate [periplasm] => ADP [cytosol] + H+ [cytosol] + 2 Phosphate [cytosol]. Phosphate transport via ABC system (uptake, periplasm) (EC 3.6.3.27), encoded by WP_036549158.1 and WP_036549159.1 and WP_036549162.1 and WP_036549165.1.
- ATP [cytosol] + H2O [cytosol] + Salmochelin-S4-Fe-III [periplasm] => ADP [cytosol] + H+ [cytosol] + Phosphate [cytosol] + Salmochelin-S4-Fe-III [cytosol]. Salmochelin S4 Fe III transport via ABC system periplasm, no gene assigned.
- Reduced riboflavin + 2 Salmochelin-S4-Fe-III => 2 Fe2+ + 2 H+ + Riboflavin + 2 Salmochelin-S4 in the cytosol. Salmochelin S4 Fe III reduction Fe III unloading, no gene assigned.
- H+ [periplasm] + Salmochelin-S4 [periplasm] => H+ [cytosol] + Salmochelin-S4 [extracellular space]. Salmochelin S4 transport secretion periplasm, no gene assigned.
- H+ [periplasm] + Sulfate [periplasm] => H+ [cytosol] + Sulfate [cytosol]. Sulfate transport in via proton symport (periplasm to cytoplasm), encoded by WP_036542723.1.
- ATP [cytosol] + H2O [cytosol] + Sulfate [periplasm] => ADP [cytosol] + H+ [cytosol] + Phosphate [cytosol] + Sulfate [cytosol]. Sulfate transport via ABC system (periplasm) (EC 3.6.3.25), encoded by (WP_036549937.1 and WP_036549940.1 and WP_036549942.1) or (WP_036544336.1 and WP_036549937.1 and WP_036549940.1 and WP_036549942.1) or (WP_036549934.1 and WP_036549937.1 and WP_036549940.1 and WP_036549942.1).
- ATP [cytosol] + H2O [cytosol] + Thiosulfate [periplasm] => ADP [cytosol] + H+ [cytosol] + Phosphate [cytosol] + Thiosulfate [cytosol]. Thiosulfate transport via ABC system (periplasm) (EC 3.6.3.25), encoded by (WP_036549937.1 and WP_036549940.1 and WP_036549942.1) or (WP_036544336.1 and WP_036549937.1 and WP_036549940.1 and WP_036549942.1) or (WP_036549934.1 and WP_036549937.1 and WP_036549940.1 and WP_036549942.1).
- Zinc [periplasm] => Zinc [cytosol]. Zinc transport in via permease (no H+), encoded by WP_084154429.1.
- ATP [cytosol] + H2O [cytosol] + Zinc [periplasm] => ADP [cytosol] + H+ [cytosol] + Phosphate [cytosol] + Zinc [cytosol]. Zinc (Zn+2) transport via ABC system (periplasm) (EC 3.6.3.5), encoded by (WP_036542324.1 and WP_036542327.1 and WP_084154320.1) or (WP_036546137.1 and WP_036546143.1 and WP_036549887.1).
- H+ [periplasm] + Potassium [periplasm] => H+ [cytosol] + Potassium [cytosol]. Potassium transport in via proton symport (periplasm), encoded by WP_036542356.1 or (WP_036542356.1 and WP_036542357.1).
- Potassium [cytosol] + H+ [periplasm] => H+ [cytosol] + Potassium [periplasm]. Potassium transport out via proton antiport (periplasm), encoded by WP_036543041.1.